A KEGG organism pathway
Organism: Pelagibacterium nitratireducens (Prokaryotes > Bacteria > Alphaproteobacteria > Pelagibacterium)
Projected from a reference pathway through KEGG orthologs, so not all of it need apply to this organism.
Only part of this genome's gene assignments is listed here.

Reaction sequence 1 (genes listed for only part of it)
(1) Acetyl-CoA + Oxaloacetate <=> Citrate. Citrate + CoA <=> Acetyl-CoA + H2O + Oxaloacetate (R00351, EC 2.3.3.1). Catalysed by citrate synthase: V6617_15910.
(2) Citrate <=> cis-Aconitate. Citrate <=> cis-Aconitate + H2O (R01325, EC 4.2.1.3). Catalysed by aconitate hydratase A / 2-methylisocitrate dehydratase: acnA (V6617_00605).
(3) cis-Aconitate <=> Isocitrate. Isocitrate <=> cis-Aconitate + H2O (R01900, EC 4.2.1.3). Catalysed by aconitate hydratase A / 2-methylisocitrate dehydratase: acnA.
(4) Isocitrate => Glyoxylate. Isocitrate <=> Succinate + Glyoxylate (R00479, EC 4.1.3.1). Catalysed by isocitrate/methylisocitrate lyase: aceA (V6617_00185).
(5) Acetyl-CoA + Glyoxylate => (S)-Malate. Reaction R00472 or R00473 then R10612.
(6) (S)-Malate <=> Oxaloacetate. (S)-Malate + NAD+ <=> Oxaloacetate + NADH + H+ (R00342, EC 1.1.1.37). Catalysed by malate dehydrogenase: mdh (V6617_01105).

Reaction sequence 2 (genes listed for only part of it)
(1) Propanoyl-CoA => (S)-Methylmalonyl-CoA. Reaction R01859.
(2) (S)-Methylmalonyl-CoA => (R)-Methylmalonyl-CoA. (R)-Methylmalonyl-CoA <=> (S)-Methylmalonyl-CoA (R02765, EC 5.1.99.1). Catalysed by methylmalonyl-CoA/ethylmalonyl-CoA epimerase: mce (V6617_05675).
(3) (R)-Methylmalonyl-CoA <=> Succinyl-CoA (R00833, EC 5.4.99.2). Catalysed by methylmalonyl-CoA mutase: scpA (V6617_05670).

Further reactions
- (2S)-Ethylmalonyl-CoA <=> (2R)-Ethylmalonyl-CoA (R09979, EC 5.1.99.1). Catalysed by methylmalonyl-CoA/ethylmalonyl-CoA epimerase: mce.
- Glycine => L-Serine. 5,10-Methylenetetrahydrofolate + Glycine + H2O <=> Tetrahydrofolate + L-Serine (R00945, EC 2.1.2.1). Catalysed by glycine hydroxymethyltransferase: glyA (V6617_11300).
- Glycine => Ammonia. Glycine + Tetrahydrofolate + NAD+ <=> 5,10-Methylenetetrahydrofolate + Ammonia + CO2 + NADH + H+ (R01221, EC 1.4.1.27). Catalysed by glycine cleavage system P protein (glycine dehydrogenase) subunit 1: gcvPA (V6617_13920); dihydrolipoyl dehydrogenase: lpdA (V6617_01135), lpdA (V6617_10425); glycine cleavage system T protein (aminomethyltransferase): gcvT (V6617_13930); glycine cleavage system H protein: gcvH (V6617_13925).
- L-Glutamate => L-Glutamine. ATP + L-Glutamate + Ammonia <=> ADP + Orthophosphate + L-Glutamine (R00253, EC 6.3.1.2). Catalysed by glutamine synthetase: glnA (V6617_09405).
- Acetate => Acetyl-CoA. ATP + Acetate + CoA <=> AMP + Diphosphate + Acetyl-CoA (R00235, EC 6.2.1.1). Catalysed by acetyl-CoA synthetase: acs (V6617_07235), acs (V6617_08315).
- 4-Hydroxy-2-oxoglutarate <=> Pyruvate + Glyoxylate (R00470, EC 4.1.3.42). Catalysed by 2-dehydro-3-deoxyphosphogluconate aldolase / (4S)-4-hydroxy-2-oxoglutarate aldolase: eda (V6617_03865).
- N-Formylderivatives => Formate. N-Formyl-L-glutamate + H2O <=> Formate + L-Glutamate (R00525, EC 3.5.1.68). Catalysed by N-formylglutamate deformylase: hutG (V6617_02310).
- N-Formylderivatives => Formate. 10-Formyltetrahydrofolate + H2O <=> Formate + Tetrahydrofolate (R00944, EC 3.5.1.10). Catalysed by formyltetrahydrofolate deformylase: purU (V6617_05285).

Name of this pathway: Glyoxylate and dicarboxylate metabolism - Pelagibacterium nitratireducens
KEGG pathway pnf00630
Class: Metabolism > Carbohydrate metabolism

Modules complete in this genome
- Glyoxylate cycle (M00012)
